Organism: Arabidopsis thaliana
Source: MapMan bin assignment (PLAZA 5.0)

Genes assigned to this bin (6):
- G6PD1 (glucose-6-phosphate dehydrogenase 1)
- G6PD2 (glucose-6-phosphate dehydrogenase 2)
- G6PD3 (glucose-6-phosphate dehydrogenase 3)
- G6PD4 (glucose-6-phosphate dehydrogenase 4)
- G6PD5 (glucose-6-phosphate dehydrogenase 5)
- G6PD6 (glucose-6-phosphate dehydrogenase 6)

MapMan bin: Carbohydrate metabolism > oxidative pentose phosphate pathway > oxidative phase > glucose-6-phosphate dehydrogenase
Identifier: 3.9.1.1
Parent bin: Carbohydrate metabolism > oxidative pentose phosphate pathway > oxidative phase
